# ARID5A
Organism: Homo sapiens
Evidence: text mining, prediction, high-throughput screens or automatic expansion of pathway diagrams; not curated as such by hand
Identifier: Q03989
Protein name: AT-rich interactive domain-containing protein 5A

Text-mined or predicted regulation:
Transcription factors without a cited paper, each regulates transcription of ARID5A: CEBPA, CTCF, E2F4, EGR1, ESR1, FOS, HNF4A, SPI1, STAT1, TAL1, TFAP2C [PAZAR, DoRothEA confidence D]; EBF1 [ENCODE-proximal]; ETS1 [HOCOMOCO, PAZAR, DoRothEA confidence C]; MAF, MNT, SIX5, STAT5B [ReMap, DoRothEA confidence D]; PRDM14 [PAZAR, ReMap, DoRothEA confidence B]